Organism: Actinidia chinensis
Source: MapMan bin assignment (PLAZA 5.0)

Genes assigned to this bin (3):
- Actinidia12710
- Actinidia19193
- Actinidia33865

MapMan bin: Coenzyme metabolism > coenzyme A biosynthesis > phosphopantetheine adenylyl transferase
Identifier: 7.4.5
Parent bin: Coenzyme metabolism > coenzyme A biosynthesis
